One subsystem of Shewanella_hanedai_NWS_MAG_00004_testmultiplegenomes (TheMEMOLab/SalmonMicrobialGenomeAtlas_SMGA), a genome-scale metabolic model of Shewanella hanedai: 126 reactions and 24 genes.

1. S-adenosylhomocysteine nucleosidase, EC 3.2.2.9
   S-Adenosyl-L-homocysteine + H2O -> Adenine + S-Ribosyl-L-homocysteine  (cytosol)

2. CDP-diacylglycerol synthetase (n-C12:0), EC 2.7.7.41
   CTP + H+ + 1,2-didodecanoyl-sn-glycerol 3-phosphate -> CDP-1,2-didodecanoylglycerol + Diphosphate  (cytosol)
   Genes: Shewanella_hanedai_NWS_MAG_00004__testmultiplegenomes.RAST.CDS.1801

3. Phosphatidylglycerol synthase (n-C12:0), EC 2.7.8.5
   CDP-1,2-didodecanoylglycerol + Glycerol 3-phosphate -> CMP + H+ + Phosphatidylglycerophosphate (didodecanoyl, n-C12:0)  (cytosol)
   Genes: Shewanella_hanedai_NWS_MAG_00004__testmultiplegenomes.RAST.CDS.2208

4. phosphatidylglycerol phosphate phosphatase (n-C14:0), EC 3.1.3.27
   H2O + Phosphatidylglycerophosphate (didodecanoyl, n-C12:0) -> Phosphatidylglycerol (didodecanoyl, n-C12:0) + phosphate  (cytosol)
   Genes: Shewanella_hanedai_NWS_MAG_00004__testmultiplegenomes.RAST.CDS.576

5. CDP-diacylglycerol synthetase (n-C14:1), EC 2.7.7.41
   CTP + H+ + 1,2-ditetradec-7-enoyl-sn-glycerol 3-phosphate -> CDP-1,2-ditetradec-7-enoylglycerol + Diphosphate  (cytosol)
   Genes: Shewanella_hanedai_NWS_MAG_00004__testmultiplegenomes.RAST.CDS.1801

6. Phosphatidylglycerol synthase (n-C14:1)
   CDP-1,2-ditetradec-7-enoylglycerol + Glycerol 3-phosphate -> CMP + H+ + Phosphatidylglycerophosphate (ditetradec-7-enoyl, n-C14:1)  (cytosol)
   Genes: Shewanella_hanedai_NWS_MAG_00004__testmultiplegenomes.RAST.CDS.2208

7. phosphatidylglycerol phosphate phosphatase (n-C14:1)
   H2O + Phosphatidylglycerophosphate (ditetradec-7-enoyl, n-C14:1) -> Phosphatidylglycerol (ditetradec-7-enoyl, n-C14:1) + phosphate  (cytosol)
   Genes: Shewanella_hanedai_NWS_MAG_00004__testmultiplegenomes.RAST.CDS.576

8. CDP-diacylglycerol synthetase (n-C16:0), EC 2.7.7.41
   CTP + H+ + 1,2-dihexadecanoyl-sn-glycerol 3-phosphate -> CDP-1,2-dihexadecanoylglycerol + Diphosphate  (cytosol)
   Genes: Shewanella_hanedai_NWS_MAG_00004__testmultiplegenomes.RAST.CDS.1801

9. Phosphatidylglycerol synthase (n-C16:0), EC 2.7.8.5
   CDP-1,2-dihexadecanoylglycerol + Glycerol 3-phosphate -> CMP + H+ + Phosphatidylglycerophosphate (dihexadecanoyl, n-C16:0)  (cytosol)
   Genes: Shewanella_hanedai_NWS_MAG_00004__testmultiplegenomes.RAST.CDS.2208

10. phosphatidylglycerol phosphate phosphatase (n-C16:0), EC 3.1.3.27
   H2O + Phosphatidylglycerophosphate (dihexadecanoyl, n-C16:0) -> Phosphatidylglycerol (dihexadecanoyl, n-C16:0) + phosphate  (cytosol)
   Genes: Shewanella_hanedai_NWS_MAG_00004__testmultiplegenomes.RAST.CDS.576

11. CDP-diacylglycerol synthetase (n-C16:1), EC 2.7.7.41
   CTP + H+ + 1,2-dihexadec-9-enoyl-sn-glycerol 3-phosphate -> CDP-1,2-dihexadec-9-enoylglycerol + Diphosphate  (cytosol)
   Genes: Shewanella_hanedai_NWS_MAG_00004__testmultiplegenomes.RAST.CDS.1801

12. Phosphatidylglycerol synthase (n-C16:1), EC 2.7.8.5
   CDP-1,2-dihexadec-9-enoylglycerol + Glycerol 3-phosphate -> CMP + H+ + Phosphatidylglycerophosphate (dihexadec-9-enoyl, n-C16:1)  (cytosol)
   Genes: Shewanella_hanedai_NWS_MAG_00004__testmultiplegenomes.RAST.CDS.2208

13. phosphatidylglycerol phosphate phosphatase (n-C16:1), EC 3.1.3.27
   H2O + Phosphatidylglycerophosphate (dihexadec-9-enoyl, n-C16:1) -> Phosphatidylglycerol (dihexadec-9-enoyl, n-C16:1) + phosphate  (cytosol)
   Genes: Shewanella_hanedai_NWS_MAG_00004__testmultiplegenomes.RAST.CDS.576

14. anteisopentadecanoyl-phosphatidate cytidylyltransferase
   CTP + H+ + 1,2-dianteisopentadecanoyl-sn-glycerol 3-phosphate (12-methyl-tetradecanoyl, anteiso-C15) -> CDP-1,2-dianteisopentadecanoylglycerol (12-methyl-tetradecanoyl, anteiso-C15) + Diphosphate  (cytosol)
   Genes: Shewanella_hanedai_NWS_MAG_00004__testmultiplegenomes.RAST.CDS.1801

15. anteisopentadecanoyl-CDPdiacylglycerolsn-glycerol-3-phosphate 3-phosphatidyltransferase
   CDP-1,2-dianteisopentadecanoylglycerol (12-methyl-tetradecanoyl, anteiso-C15) + Glycerol 3-phosphate -> CMP + H+ + Phosphatidylglycerophosphate (12-methyl-tetradecanoyl, anteiso-C15)  (cytosol)
   Genes: Shewanella_hanedai_NWS_MAG_00004__testmultiplegenomes.RAST.CDS.2208

16. anteisopentadecanoyl-Phosphatidylglycerophosphate phosphohydrolase
   H2O + Phosphatidylglycerophosphate (12-methyl-tetradecanoyl, anteiso-C15) -> Phosphatidylglycerol (12-methyl-tetradecanoyl, anteiso-C15) + phosphate  (cytosol)
   Genes: Shewanella_hanedai_NWS_MAG_00004__testmultiplegenomes.RAST.CDS.576

17. anteisoheptadecanoyl-phosphatidate cytidylyltransferase
   CTP + H+ + 1,2-dianteisoheptadecanoyl-sn-glycerol 3-phosphate (14-methyl-hexadecanoyl, anteiso-C17) -> CDP-1,2-dianteisoheptadecanoylglycerol (14-methyl-hexadecanoyl, anteiso-C17) + Diphosphate  (cytosol)
   Genes: Shewanella_hanedai_NWS_MAG_00004__testmultiplegenomes.RAST.CDS.1801

18. anteisoheptadecanoyl-CDPdiacylglycerolsn-glycerol-3-phosphate 3-phosphatidyltransferase
   CDP-1,2-dianteisoheptadecanoylglycerol (14-methyl-hexadecanoyl, anteiso-C17) + Glycerol 3-phosphate -> CMP + H+ + Phosphatidylglycerophosphate (14-methyl-hexadecanoyl, anteiso-C17)  (cytosol)
   Genes: Shewanella_hanedai_NWS_MAG_00004__testmultiplegenomes.RAST.CDS.2208

19. anteisoheptadecanoyl-Phosphatidylglycerophosphate phosphohydrolase
   H2O + Phosphatidylglycerophosphate (14-methyl-hexadecanoyl, anteiso-C17) -> Phosphatidylglycerol (14-methyl-hexadecanoyl, anteiso-C17) + phosphate  (cytosol)
   Genes: Shewanella_hanedai_NWS_MAG_00004__testmultiplegenomes.RAST.CDS.576

20. isotetradecanoyl-phosphatidate cytidylyltransferase
   CTP + H+ + 1,2-diisotetradecanoyl-sn-glycerol 3-phosphate (12-methyl-tridecanoyl, iso-C14) -> CDP-1,2-diisotetradecanoylglycerol (12-methyl-tridecanoyl, iso-C14) + Diphosphate  (cytosol)
   Genes: Shewanella_hanedai_NWS_MAG_00004__testmultiplegenomes.RAST.CDS.1801

21. isotetradecanoyl-CDPdiacylglycerolsn-glycerol-3-phosphate 3-phosphatidyltransferase
   CDP-1,2-diisotetradecanoylglycerol (12-methyl-tridecanoyl, iso-C14) + Glycerol 3-phosphate -> CMP + H+ + Phosphatidylglycerophosphate (12-methyltridecanoyl, iso-C14)  (cytosol)
   Genes: Shewanella_hanedai_NWS_MAG_00004__testmultiplegenomes.RAST.CDS.2208

22. isotetradecanoyl-Phosphatidylglycerophosphate phosphohydrolase
   H2O + Phosphatidylglycerophosphate (12-methyltridecanoyl, iso-C14) -> Phosphatidylglycerol (12-methyltridecanoyl, iso-C14) + phosphate  (cytosol)
   Genes: Shewanella_hanedai_NWS_MAG_00004__testmultiplegenomes.RAST.CDS.576

23. isopentadecanoyl-phosphatidate cytidylyltransferase
   CTP + H+ + 1,2-diisopentadecanoyl-sn-glycerol 3-phosphate (13-methyl-tetradecanoyl, iso-C15) -> CDP-1,2-diisopentadecanoylglycerol (13-methyl-tetradecanoyl, iso-C15) + Diphosphate  (cytosol)
   Genes: Shewanella_hanedai_NWS_MAG_00004__testmultiplegenomes.RAST.CDS.1801

24. isopentadecanoyl-CDPdiacylglycerolsn-glycerol-3-phosphate 3-phosphatidyltransferase
   CDP-1,2-diisopentadecanoylglycerol (13-methyl-tetradecanoyl, iso-C15) + Glycerol 3-phosphate -> CMP + H+ + Phosphatidylglycerophosphate (13-methyltetradecanoyl, iso-C15)  (cytosol)
   Genes: Shewanella_hanedai_NWS_MAG_00004__testmultiplegenomes.RAST.CDS.2208

25. isopentadecanoyl-Phosphatidylglycerophosphate phosphohydrolase
   H2O + Phosphatidylglycerophosphate (13-methyltetradecanoyl, iso-C15) -> Phosphatidylglycerol (13-methyltetradecanoyl, iso-C15) + phosphate  (cytosol)
   Genes: Shewanella_hanedai_NWS_MAG_00004__testmultiplegenomes.RAST.CDS.576

26. isohexadecanoyl-phosphatidate cytidylyltransferase
   CTP + H+ + 1,2-diisohexadecanoyl-sn-glycerol 3-phosphate (14-methyl-pentadecanoyl, iso-C16) -> CDP-1,2-diisohexadecanoylglycerol (14-methyl-pentadecanoyl, iso-C16) + Diphosphate  (cytosol)
   Genes: Shewanella_hanedai_NWS_MAG_00004__testmultiplegenomes.RAST.CDS.1801

27. isohexadecanoyl-CDPdiacylglycerolsn-glycerol-3-phosphate 3-phosphatidyltransferase
   CDP-1,2-diisohexadecanoylglycerol (14-methyl-pentadecanoyl, iso-C16) + Glycerol 3-phosphate -> CMP + H+ + Phosphatidylglycerophosphate (14-methylpentadecanoyl, iso-C16)  (cytosol)
   Genes: Shewanella_hanedai_NWS_MAG_00004__testmultiplegenomes.RAST.CDS.2208

28. isohexadecanoyl-Phosphatidylglycerophosphate phosphohydrolase
   H2O + Phosphatidylglycerophosphate (14-methylpentadecanoyl, iso-C16) -> Phosphatidylglycerol (14-methylpentadecanoyl, iso-C16) + phosphate  (cytosol)
   Genes: Shewanella_hanedai_NWS_MAG_00004__testmultiplegenomes.RAST.CDS.576

29. isoheptadecanoyl-phosphatidate cytidylyltransferase
   CTP + H+ + 1,2-diisoheptadecanoyl-sn-glycerol 3-phosphate (15-methyl-hexadecanoyl, iso-C17) -> CDP-1,2-diisoheptadecanoylglycerol (15-methyl-hexadecanoyl, iso-C17) + Diphosphate  (cytosol)
   Genes: Shewanella_hanedai_NWS_MAG_00004__testmultiplegenomes.RAST.CDS.1801

30. isoheptadecanoyl-CDPdiacylglycerolsn-glycerol-3-phosphate 3-phosphatidyltransferase
   CDP-1,2-diisoheptadecanoylglycerol (15-methyl-hexadecanoyl, iso-C17) + Glycerol 3-phosphate -> CMP + H+ + Phosphatidylglycerophosphate (15-methyl-hexadecanoyl, iso-C17)  (cytosol)
   Genes: Shewanella_hanedai_NWS_MAG_00004__testmultiplegenomes.RAST.CDS.2208

31. isoheptadecanoyl-Phosphatidylglycerophosphate phosphohydrolase
   H2O + Phosphatidylglycerophosphate (15-methyl-hexadecanoyl, iso-C17) -> Phosphatidylglycerol (15-methyl-hexadecanoyl, iso-C17) + phosphate  (cytosol)
   Genes: Shewanella_hanedai_NWS_MAG_00004__testmultiplegenomes.RAST.CDS.576

32. Glycerophosphodiester Phosphodiesterase (Glycerophosphocholine), EC 3.1.4.2, 3.1.4.46
   sn-Glycero-3-phosphocholine + H2O -> Choline + Glycerol 3-phosphate + H+  (cytosol)
   Genes: Shewanella_hanedai_NWS_MAG_00004__testmultiplegenomes.RAST.CDS.1724 or Shewanella_hanedai_NWS_MAG_00004__testmultiplegenomes.RAST.CDS.1091

33. glycerol-3-phosphate acyltransferase (C12:0), EC 2.3.1.15
   Dodecanoyl-ACP (n-C12:0ACP) + Glycerol 3-phosphate -> 1-acyl-sn-glycerol 3-phosphate(2-) + acyl carrier protein  (cytosol)
   Genes: Shewanella_hanedai_NWS_MAG_00004__testmultiplegenomes.RAST.CDS.321 or (Shewanella_hanedai_NWS_MAG_00004__testmultiplegenomes.RAST.CDS.533 or Shewanella_hanedai_NWS_MAG_00004__testmultiplegenomes.RAST.CDS.532 or Shewanella_hanedai_NWS_MAG_00004__testmultiplegenomes.RAST.CDS.1834)

34. Lysophospholipase L1 (2-acylglycerophosphotidate, n-C12:0)
   1-acyl-sn-glycerol 3-phosphate(2-) + H2O -> laurate + Glycerol 3-phosphate + H+  (cytosol)
   Genes: Shewanella_hanedai_NWS_MAG_00004__testmultiplegenomes.RAST.CDS.870

35. glycerol-3-phosphate acyltransferase (C14:0), EC 2.3.1.15
   Glycerol 3-phosphate + Myristoyl-ACP (n-C14:0ACP) -> 1-tetradecanoyl-sn-glycerol 3-phosphate + acyl carrier protein  (cytosol)
   Genes: Shewanella_hanedai_NWS_MAG_00004__testmultiplegenomes.RAST.CDS.321

36. 1-tetradecanoyl-sn-glycerol 3-phosphate O-acyltransferase (n-C14:0), EC 2.3.1.51
   1-tetradecanoyl-sn-glycerol 3-phosphate + Myristoyl-ACP (n-C14:0ACP) -> acyl carrier protein + 1,2-ditetradecanoyl-sn-glycerol 3-phosphate  (cytosol)
   Genes: Shewanella_hanedai_NWS_MAG_00004__testmultiplegenomes.RAST.CDS.1398

37. hexadecanoyl-ACP[acyl-carrier-protein] transferase
   CoA + Palmitoyl-ACP (n-C16:0ACP) <-> acyl carrier protein + Palmitoyl-CoA (n-C16:0CoA)  (cytosol)
   Genes: Shewanella_hanedai_NWS_MAG_00004__testmultiplegenomes.RAST.CDS.1836

38. stearyl-ACP[acyl-carrier-protein] transferase
   CoA + Octadecanoyl-ACP (n-C18:0ACP) <-> acyl carrier protein + Stearoyl-CoA (n-C18:0CoA)  (cytosol)
   Genes: Shewanella_hanedai_NWS_MAG_00004__testmultiplegenomes.RAST.CDS.1836

39. tetradecanoyl-ACP[acyl-carrier-protein] transferase
   CoA + Myristoyl-ACP (n-C14:0ACP) <-> acyl carrier protein + Tetradecanoyl-CoA (n-C14:0CoA)  (cytosol)
   Genes: Shewanella_hanedai_NWS_MAG_00004__testmultiplegenomes.RAST.CDS.1836

40. CDP-diacylglycerol synthetase (n-C14:0), EC 2.7.7.41
   CTP + H+ + 1,2-ditetradecanoyl-sn-glycerol 3-phosphate -> CDP-1,2-ditetradecanoylglycerol + Diphosphate  (cytosol)
   Genes: Shewanella_hanedai_NWS_MAG_00004__testmultiplegenomes.RAST.CDS.1801

41. Phosphatidylglycerol synthase (n-C14:0)
   CDP-1,2-ditetradecanoylglycerol + Glycerol 3-phosphate -> CMP + H+ + Phosphatidylglycerophosphate (ditetradecanoyl, n-C14:0)  (cytosol)
   Genes: Shewanella_hanedai_NWS_MAG_00004__testmultiplegenomes.RAST.CDS.2208

42. phosphatidylglycerol phosphate phosphatase (n-C14:0)
   H2O + Phosphatidylglycerophosphate (ditetradecanoyl, n-C14:0) -> Phosphatidylglycerol (ditetradecanoyl, n-C14:0) + phosphate  (cytosol)
   Genes: Shewanella_hanedai_NWS_MAG_00004__testmultiplegenomes.RAST.CDS.576

43. Lysophospholipase L1 (2-acylglycerophosphotidate, n-C14:0)
   1-tetradecanoyl-sn-glycerol 3-phosphate + H2O -> Glycerol 3-phosphate + H+ + tetradecanoate (n-C14:0)  (cytosol)
   Genes: Shewanella_hanedai_NWS_MAG_00004__testmultiplegenomes.RAST.CDS.870

44. glycerol-3-phosphate acyltransferase (C14:1), EC 2.3.1.15
   Glycerol 3-phosphate + cis-tetradec-7-enoyl-[acyl-carrier protein] (n-C14:1) -> 1-tetradec-7-enoyl-sn-glycerol 3-phosphate + acyl carrier protein  (cytosol)
   Genes: Shewanella_hanedai_NWS_MAG_00004__testmultiplegenomes.RAST.CDS.321 or (Shewanella_hanedai_NWS_MAG_00004__testmultiplegenomes.RAST.CDS.533 or Shewanella_hanedai_NWS_MAG_00004__testmultiplegenomes.RAST.CDS.532 or Shewanella_hanedai_NWS_MAG_00004__testmultiplegenomes.RAST.CDS.1834)

45. Lysophospholipase L1 (2-acylglycerophosphotidate, n-C14:1)
   1-tetradec-7-enoyl-sn-glycerol 3-phosphate + H2O -> Glycerol 3-phosphate + H+ + tetradecenoate (n-C14:1)  (cytosol)
   Genes: Shewanella_hanedai_NWS_MAG_00004__testmultiplegenomes.RAST.CDS.870

46. glycerol-3-phosphate acyltransferase (C16:0), EC 2.3.1.15
   Glycerol 3-phosphate + Palmitoyl-ACP (n-C16:0ACP) -> 1-hexadecanoyl-sn-glycerol 3-phosphate + acyl carrier protein  (cytosol)
   Genes: Shewanella_hanedai_NWS_MAG_00004__testmultiplegenomes.RAST.CDS.321 or (Shewanella_hanedai_NWS_MAG_00004__testmultiplegenomes.RAST.CDS.532 or Shewanella_hanedai_NWS_MAG_00004__testmultiplegenomes.RAST.CDS.533 or Shewanella_hanedai_NWS_MAG_00004__testmultiplegenomes.RAST.CDS.1834)

47. Lysophospholipase L1 (2-acylglycerophosphotidate, n-C16:0)
   1-hexadecanoyl-sn-glycerol 3-phosphate + H2O -> Glycerol 3-phosphate + H+ + Hexadecanoate (n-C16:0)  (cytosol)
   Genes: Shewanella_hanedai_NWS_MAG_00004__testmultiplegenomes.RAST.CDS.870

48. glycerol-3-phosphate acyltransferase (C16:1), EC 2.3.1.15
   Glycerol 3-phosphate + cis-hexadec-9-enoyl-[acyl-carrier protein] (n-C16:1) -> 1-hexadec-9-enoyl-sn-glycerol 3-phosphate + acyl carrier protein  (cytosol)
   Genes: Shewanella_hanedai_NWS_MAG_00004__testmultiplegenomes.RAST.CDS.321

49. Lysophospholipase L1 (2-acylglycerophosphotidate, n-C16:1)
   1-hexadec-9-enoyl-sn-glycerol 3-phosphate + H2O -> Glycerol 3-phosphate + H+ + Hexadecenoate (n-C16:1)  (cytosol)
   Genes: Shewanella_hanedai_NWS_MAG_00004__testmultiplegenomes.RAST.CDS.870

50. glycerol-3-phosphate acyltransferase (C18:0), EC 2.3.1.15
   Glycerol 3-phosphate + Octadecanoyl-ACP (n-C18:0ACP) -> 1-octadecanoyl-sn-glycerol 3-phosphate + acyl carrier protein  (cytosol)
   Genes: Shewanella_hanedai_NWS_MAG_00004__testmultiplegenomes.RAST.CDS.321

51. 1-octadecanoyl-sn-glycerol 3-phosphate O-acyltransferase (n-C18:0), EC 2.3.1.51
   1-octadecanoyl-sn-glycerol 3-phosphate + Octadecanoyl-ACP (n-C18:0ACP) -> acyl carrier protein + 1,2-dioctadecanoyl-sn-glycerol 3-phosphate  (cytosol)

52. CDP-diacylglycerol synthetase (n-C18:0), EC 2.7.7.41
   CTP + H+ + 1,2-dioctadecanoyl-sn-glycerol 3-phosphate -> CDP-1,2-dioctadecanoylglycerol + Diphosphate  (cytosol)
   Genes: Shewanella_hanedai_NWS_MAG_00004__testmultiplegenomes.RAST.CDS.1801

53. Phosphatidylglycerol synthase (n-C18:0), EC 2.7.8.5
   CDP-1,2-dioctadecanoylglycerol + Glycerol 3-phosphate -> CMP + H+ + Phosphatidylglycerophosphate (dioctadecanoyl, n-C18:0)  (cytosol)
   Genes: Shewanella_hanedai_NWS_MAG_00004__testmultiplegenomes.RAST.CDS.2208

54. phosphatidylglycerol phosphate phosphatase (n-C18:0), EC 3.1.3.27
   H2O + Phosphatidylglycerophosphate (dioctadecanoyl, n-C18:0) -> Phosphatidylglycerol (dioctadecanoyl, n-C18:0) + phosphate  (cytosol)
   Genes: Shewanella_hanedai_NWS_MAG_00004__testmultiplegenomes.RAST.CDS.576

55. stearoyl-cardiolipin synthase
   2 Phosphatidylglycerol (dioctadecanoyl, n-C18:0) <-> cardiolipin (tetraoctadecanoyl, n-C18:0) + Glycerol  (cytosol)

56. Glycerol Kinase, EC 2.7.1.30
   ATP + Glycerol -> ADP + Glycerol 3-phosphate + H+  (cytosol)
   Genes: Shewanella_hanedai_NWS_MAG_00004__testmultiplegenomes.RAST.CDS.1486 or Shewanella_hanedai_NWS_MAG_00004__testmultiplegenomes.RAST.CDS.939

57. glycerol-3-phosphate acyltransferase (C18:1), EC 2.3.1.15
   Glycerol 3-phosphate + cis-octadec-11-enoyl-[acyl-carrier protein] (n-C18:1) -> 1-octadec-11-enoyl-sn-glycerol 3-phosphate + acyl carrier protein  (cytosol)
   Genes: Shewanella_hanedai_NWS_MAG_00004__testmultiplegenomes.RAST.CDS.321

58. 1-octadec-7-enoyl-sn-glycerol 3-phosphate O-acyltransferase (n-C18:1), EC 2.3.1.51
   1-octadec-11-enoyl-sn-glycerol 3-phosphate + cis-octadec-11-enoyl-[acyl-carrier protein] (n-C18:1) -> acyl carrier protein + 1,2-dioctadec-11-enoyl-sn-glycerol 3-phosphate  (cytosol)
   Genes: Shewanella_hanedai_NWS_MAG_00004__testmultiplegenomes.RAST.CDS.1398

59. CDP-diacylglycerol synthetase (n-C18:1), EC 2.7.7.41
   CTP + H+ + 1,2-dioctadec-11-enoyl-sn-glycerol 3-phosphate -> CDP-1,2-dioctadec-11-enoylglycerol + Diphosphate  (cytosol)
   Genes: Shewanella_hanedai_NWS_MAG_00004__testmultiplegenomes.RAST.CDS.1801

60. Phosphatidylglycerol synthase (n-C18:1), EC 2.7.8.5
   CDP-1,2-dioctadec-11-enoylglycerol + Glycerol 3-phosphate -> CMP + H+ + Phosphatidylglycerophosphate (dioctadec-11-enoyl, n-C18:1)  (cytosol)
   Genes: Shewanella_hanedai_NWS_MAG_00004__testmultiplegenomes.RAST.CDS.2208

61. phosphatidylglycerol phosphate phosphatase (n-C18:1), EC 3.1.3.27
   H2O + Phosphatidylglycerophosphate (dioctadec-11-enoyl, n-C18:1) -> Phosphatidylglycerol (dioctadec-11-enoyl, n-C18:1) + phosphate  (cytosol)
   Genes: Shewanella_hanedai_NWS_MAG_00004__testmultiplegenomes.RAST.CDS.576

62. Lysophospholipase L1 (2-acylglycerophosphotidate, n-C18:1)
   1-octadec-11-enoyl-sn-glycerol 3-phosphate + H2O -> Glycerol 3-phosphate + H+ + octadecenoate (n-C18:1)  (cytosol)
   Genes: Shewanella_hanedai_NWS_MAG_00004__testmultiplegenomes.RAST.CDS.870

63. anteisopentadecanoyl-glycerol-3-phosphate O-acyltransferase
   fa4coa,Anteiso-C15:0 CoA Anteisopentadecanoyl-CoA + Glycerol 3-phosphate + H+ -> 1-anteisopentadecanoyl-sn-glycerol 3-phosphate (12-methyl-tetradecanoyl, anteiso-C15) + CoA  (cytosol)
   Genes: Shewanella_hanedai_NWS_MAG_00004__testmultiplegenomes.RAST.CDS.321

64. anteisoheptadecanoyl-glycerol-3-phosphate O-acyltransferase
   fa12coa,Anteiso-C17:0 CoA Anteisoheptadecanoyl-CoA + Glycerol 3-phosphate -> 1-anteisoheptadecanoyl-sn-glycerol 3-phosphate (14-methyl-hexadecanoyl, anteiso-C17) + CoA  (cytosol)
   Genes: Shewanella_hanedai_NWS_MAG_00004__testmultiplegenomes.RAST.CDS.321

65. isotetradecanoyl-glycerol-3-phosphate O-acyltransferase
   Glycerol 3-phosphate + H+ + fa1coa,Iso-C14:0 CoA Isotetradecanoyl-CoA -> 1-isotetradecanoyl-sn-glycerol 3-phosphate (12-methyl-tridecanoyl, iso-C14) + CoA  (cytosol)
   Genes: Shewanella_hanedai_NWS_MAG_00004__testmultiplegenomes.RAST.CDS.321

66. isopentadecanoyl-glycerol-3-phosphate O-acyltransferase
   Glycerol 3-phosphate + H+ + fa3coa,Iso-C15:0 CoA Isopentadecanoyl-CoA -> 1-isopentadecanoyl-sn-glycerol 3-phosphate (13-methyl-tetradecanoyl, iso-C15) + CoA  (cytosol)
   Genes: Shewanella_hanedai_NWS_MAG_00004__testmultiplegenomes.RAST.CDS.321

67. isohexadecanoyl-glycerol-3-phosphate O-acyltransferase
   Glycerol 3-phosphate + H+ + fa6coa,Iso-C16:0 CoA Isohexadecanoyl-CoA -> 1-isohexadecanoyl-sn-glycerol 3-phosphate (14-methyl-pentadecanoyl, iso-C16) + CoA  (cytosol)
   Genes: Shewanella_hanedai_NWS_MAG_00004__testmultiplegenomes.RAST.CDS.321

68. isoheptadecanoyl-glycerol-3-phosphate O-acyltransferase
   Glycerol 3-phosphate + fa11coa, Iso-C17:0 CoA Isoheptadecanoyl-CoA -> 1-isoheptadecanoyl-sn-glycerol 3-phosphate (15-methyl-hexadecanoyl, iso-C17) + CoA  (cytosol)
   Genes: Shewanella_hanedai_NWS_MAG_00004__testmultiplegenomes.RAST.CDS.321

69. glycerol-3-phosphate dehydrogenase (ubiquinone-8)
   Glycerol 3-phosphate + Ubiquinone-8 -> Dihydroxyacetone phosphate + Ubiquinol-8  (cytosol)
   Genes: Shewanella_hanedai_NWS_MAG_00004__testmultiplegenomes.RAST.CDS.1282 or Shewanella_hanedai_NWS_MAG_00004__testmultiplegenomes.RAST.CDS.940

70. Alkaline Phosphatase, EC 3.1.3, 3.1.3.1, 3.1.3.2
   Dihydroxyacetone phosphate + H2O -> glycerone + phosphate  (cytosol)
   Genes: Shewanella_hanedai_NWS_MAG_00004__testmultiplegenomes.RAST.CDS.586 or Shewanella_hanedai_NWS_MAG_00004__testmultiplegenomes.RAST.CDS.665 or Shewanella_hanedai_NWS_MAG_00004__testmultiplegenomes.RAST.CDS.664

71. glycerol-3-phosphate dehydrogenase (menaquinone-8)
   Glycerol 3-phosphate + Menaquinone 8 -> Dihydroxyacetone phosphate + Menaquinol 8  (cytosol)
   Genes: Shewanella_hanedai_NWS_MAG_00004__testmultiplegenomes.RAST.CDS.1282 or Shewanella_hanedai_NWS_MAG_00004__testmultiplegenomes.RAST.CDS.940

72. glycerol-3-phosphate dehydrogenase (demethylmenaquinone-8), EC 1.1.99.5
   2-Demethylmenaquinone 8 + Glycerol 3-phosphate -> 2-Demethylmenaquinol 8 + Dihydroxyacetone phosphate  (cytosol)
   Genes: Shewanella_hanedai_NWS_MAG_00004__testmultiplegenomes.RAST.CDS.940 or Shewanella_hanedai_NWS_MAG_00004__testmultiplegenomes.RAST.CDS.1282

73. glycerol 3 phosphate dehydrogenase FAD
   FAD + Glycerol 3-phosphate -> Dihydroxyacetone phosphate + FADH2  (cytosol)
   Genes: Shewanella_hanedai_NWS_MAG_00004__testmultiplegenomes.RAST.CDS.940 or Shewanella_hanedai_NWS_MAG_00004__testmultiplegenomes.RAST.CDS.1282

74. Phosphatidylserine syntase (n-C18:0), EC 2.7.8.8
   CDP-1,2-dioctadecanoylglycerol + L-serine -> CMP + H+ + phosphatidylserine (dioctadecanoyl, n-C18:0)  (cytosol)

75. Phosphatidylserine decarboxylase (n-C18:0), EC 4.1.1.65
   H+ + phosphatidylserine (dioctadecanoyl, n-C18:0) -> CO2 + phosphatidylethanolamine (dioctadecanoyl, n-C18:0)  (cytosol)
   Genes: Shewanella_hanedai_NWS_MAG_00004__testmultiplegenomes.RAST.CDS.1727

76. Phospholipase A1 (phosphatidate, n-C18:0)
   H2O + 1,2-dioctadecanoyl-sn-glycerol 3-phosphate -> 2-octadecanoyl-sn-glycerol 3-phosphate + octadecanoate (n-C18:0)  (cytosol)
   Genes: Shewanella_hanedai_NWS_MAG_00004__testmultiplegenomes.RAST.CDS.2361

77. Lysophospholipase L2 (2-acylglycerophosphotidate, n-C18:0), EC 3.1.1.5
   2-octadecanoyl-sn-glycerol 3-phosphate + H2O -> Glycerol 3-phosphate + 2 H+ + octadecanoate (n-C18:0)  (cytosol)
   Genes: Shewanella_hanedai_NWS_MAG_00004__testmultiplegenomes.RAST.CDS.870

78. Lysophospholipase L1 (2-acylglycerophosphotidate, n-C18:0)
   1-octadecanoyl-sn-glycerol 3-phosphate + H2O -> Glycerol 3-phosphate + H+ + octadecanoate (n-C18:0)  (cytosol)
   Genes: Shewanella_hanedai_NWS_MAG_00004__testmultiplegenomes.RAST.CDS.870

79. Glycerophosphodiester phosphodiesterase (Glycerophosphoserine), EC 3.1.4.46
   Glycerophosphoserine + H2O -> Glycerol 3-phosphate + H+ + L-serine  (cytosol)
   Genes: Shewanella_hanedai_NWS_MAG_00004__testmultiplegenomes.RAST.CDS.1091 or Shewanella_hanedai_NWS_MAG_00004__testmultiplegenomes.RAST.CDS.1724

80. Lysophospholipase L1 (2-acylglycerophosphoethanolamine, n-C12:0)
   1-Acyl-sn-glycero-3-phosphoethanolamine (n-C12:0) + H2O -> laurate + sn-Glycero-3-phosphoethanolamine + H+  (cytosol)
   Genes: Shewanella_hanedai_NWS_MAG_00004__testmultiplegenomes.RAST.CDS.870

81. Glycerophosphodiester phosphodiesterase (Glycerophosphoethanolamine), EC 3.1.4.2, 3.1.4.46
   sn-Glycero-3-phosphoethanolamine + H2O -> Ethanolamine + Glycerol 3-phosphate + H+  (cytosol)
   Genes: Shewanella_hanedai_NWS_MAG_00004__testmultiplegenomes.RAST.CDS.1724 or Shewanella_hanedai_NWS_MAG_00004__testmultiplegenomes.RAST.CDS.1091

82. Lysophospholipase L1 (2-acylglycerophosphoethanolamine, n-C14:0)
   1-Acyl-sn-glycero-3-phosphoethanolamine (n-C14:0) + H2O -> sn-Glycero-3-phosphoethanolamine + H+ + tetradecanoate (n-C14:0)  (cytosol)
   Genes: Shewanella_hanedai_NWS_MAG_00004__testmultiplegenomes.RAST.CDS.870

83. Lysophospholipase L1 (2-acylglycerophosphoethanolamine, n-C14:1)
   1-Acyl-sn-glycero-3-phosphoethanolamine (n-C14:1) + H2O -> sn-Glycero-3-phosphoethanolamine + H+ + tetradecenoate (n-C14:1)  (cytosol)
   Genes: Shewanella_hanedai_NWS_MAG_00004__testmultiplegenomes.RAST.CDS.870

84. Lysophospholipase L1 (2-acylglycerophosphoethanolamine, n-C16:0)
   1-Acyl-sn-glycero-3-phosphoethanolamine (n-C16:0) + H2O -> sn-Glycero-3-phosphoethanolamine + H+ + Hexadecanoate (n-C16:0)  (cytosol)
   Genes: Shewanella_hanedai_NWS_MAG_00004__testmultiplegenomes.RAST.CDS.870

85. Lysophospholipase L1 (2-acylglycerophosphoethanolamine, n-C16:1)
   1-Acyl-sn-glycero-3-phosphoethanolamine (n-C16:1) + H2O -> sn-Glycero-3-phosphoethanolamine + H+ + Hexadecenoate (n-C16:1)  (cytosol)
   Genes: Shewanella_hanedai_NWS_MAG_00004__testmultiplegenomes.RAST.CDS.870

86. Lysophospholipase L1 (2-acylglycerophosphoglycerol, n-C12:0)
   1-Acyl-sn-glycero-3-phosphoglycerol (n-C12:0) + H2O -> laurate + Glycerophosphoglycerol + H+  (cytosol)
   Genes: Shewanella_hanedai_NWS_MAG_00004__testmultiplegenomes.RAST.CDS.870

87. Glycerophosphodiester phosphodiesterase (Glycerophosphoglycerol), EC 3.1.4.46
   Glycerophosphoglycerol + H2O -> Glycerol 3-phosphate + Glycerol + H+  (cytosol)
   Genes: Shewanella_hanedai_NWS_MAG_00004__testmultiplegenomes.RAST.CDS.1091 or Shewanella_hanedai_NWS_MAG_00004__testmultiplegenomes.RAST.CDS.1724

88. Lysophospholipase L1 (2-acylglycerophosphoglycerol, n-C14:0)
   1-Acyl-sn-glycero-3-phosphoglycerol (n-C14:0) + H2O -> Glycerophosphoglycerol + H+ + tetradecanoate (n-C14:0)  (cytosol)
   Genes: Shewanella_hanedai_NWS_MAG_00004__testmultiplegenomes.RAST.CDS.870

89. Lysophospholipase L1 (2-acylglycerophosphoglycerol, n-C14:1)
   1-Acyl-sn-glycero-3-phosphoglycerol (n-C14:1) + H2O -> Glycerophosphoglycerol + H+ + tetradecenoate (n-C14:1)  (cytosol)
   Genes: Shewanella_hanedai_NWS_MAG_00004__testmultiplegenomes.RAST.CDS.870

90. Lysophospholipase L1 (2-acylglycerophosphoglycerol, n-C16:0)
   1-Acyl-sn-glycero-3-phosphoglycerol (n-C16:0) + H2O -> Glycerophosphoglycerol + H+ + Hexadecanoate (n-C16:0)  (cytosol)
   Genes: Shewanella_hanedai_NWS_MAG_00004__testmultiplegenomes.RAST.CDS.870

91. Lysophospholipase L1 (2-acylglycerophosphoglycerol, n-C16:1)
   1-Acyl-sn-glycero-3-phosphoglycerol (n-C16:1) + H2O -> Glycerophosphoglycerol + H+ + Hexadecenoate (n-C16:1)  (cytosol)
   Genes: Shewanella_hanedai_NWS_MAG_00004__testmultiplegenomes.RAST.CDS.870

92. Lysophospholipase L1 (2-acylglycerophosphoglycerol, n-C18:0)
   1-Acyl-sn-glycero-3-phosphoglycerol (n-C18:0) + H2O -> Glycerophosphoglycerol + H+ + octadecanoate (n-C18:0)  (cytosol)
   Genes: Shewanella_hanedai_NWS_MAG_00004__testmultiplegenomes.RAST.CDS.870

93. Lysophospholipase L1 (2-acylglycerophosphoglycerol, n-C18:1)
   1-Acyl-sn-glycero-3-phosphoglycerol (n-C18:1) + H2O -> Glycerophosphoglycerol + H+ + octadecenoate (n-C18:1)  (cytosol)
   Genes: Shewanella_hanedai_NWS_MAG_00004__testmultiplegenomes.RAST.CDS.870

94. Lysophospholipase L2 (2-acylglycerophosphotidate, n-C12:0), EC 3.1.1.5
   2-dodecanoyl-sn-glycerol 3-phosphate + H2O -> laurate + Glycerol 3-phosphate + 2 H+  (cytosol)
   Genes: Shewanella_hanedai_NWS_MAG_00004__testmultiplegenomes.RAST.CDS.870

95. Lysophospholipase L2 (2-acylglycerophosphotidate, n-C14:0), EC 3.1.1.5
   2-tetradecanoyl-sn-glycerol 3-phosphate + H2O -> Glycerol 3-phosphate + 2 H+ + tetradecanoate (n-C14:0)  (cytosol)
   Genes: Shewanella_hanedai_NWS_MAG_00004__testmultiplegenomes.RAST.CDS.870

96. Lysophospholipase L2 (2-acylglycerophosphotidate, n-C14:1), EC 3.1.1.5
   2-tetradec-7-enoyl-sn-glycerol 3-phosphate + H2O -> Glycerol 3-phosphate + 2 H+ + tetradecenoate (n-C14:1)  (cytosol)
   Genes: Shewanella_hanedai_NWS_MAG_00004__testmultiplegenomes.RAST.CDS.870

97. Lysophospholipase L2 (2-acylglycerophosphotidate, n-C16:0), EC 3.1.1.5
   2-hexadecanoyl-sn-glycerol 3-phosphate + H2O -> Glycerol 3-phosphate + 2 H+ + Hexadecanoate (n-C16:0)  (cytosol)
   Genes: Shewanella_hanedai_NWS_MAG_00004__testmultiplegenomes.RAST.CDS.870

98. Lysophospholipase L2 (2-acylglycerophosphotidate, n-C16:1)
   2-hexadec-9-enoyl-sn-glycerol 3-phosphate + H2O -> Glycerol 3-phosphate + 2 H+ + Hexadecenoate (n-C16:1)  (cytosol)
   Genes: Shewanella_hanedai_NWS_MAG_00004__testmultiplegenomes.RAST.CDS.870

99. Lysophospholipase L2 (2-acylglycerophosphotidate, n-C18:1)
   2-octadec-11-enoyl-sn-glycerol 3-phosphate + H2O -> Glycerol 3-phosphate + 2 H+ + octadecenoate (n-C18:1)  (cytosol)
   Genes: Shewanella_hanedai_NWS_MAG_00004__testmultiplegenomes.RAST.CDS.870

100. Lysophospholipase L2 (2-acylglycerophosphoethanolamine, n-C12:0)
   2-Acyl-sn-glycero-3-phosphoethanolamine (n-C12:0) + H2O -> laurate + sn-Glycero-3-phosphoethanolamine + H+  (cytosol)
   Genes: Shewanella_hanedai_NWS_MAG_00004__testmultiplegenomes.RAST.CDS.870

101. Lysophospholipase L2 (2-acylglycerophosphoethanolamine, n-C14:0)
   2-Acyl-sn-glycero-3-phosphoethanolamine (n-C14:0) + H2O -> sn-Glycero-3-phosphoethanolamine + H+ + tetradecanoate (n-C14:0)  (cytosol)
   Genes: Shewanella_hanedai_NWS_MAG_00004__testmultiplegenomes.RAST.CDS.870

102. Lysophospholipase L2 (2-acylglycerophosphoethanolamine, n-C14:1)
   2-Acyl-sn-glycero-3-phosphoethanolamine (n-C14:1) + H2O -> sn-Glycero-3-phosphoethanolamine + H+ + tetradecenoate (n-C14:1)  (cytosol)
   Genes: Shewanella_hanedai_NWS_MAG_00004__testmultiplegenomes.RAST.CDS.870

103. Lysophospholipase L2 (2-acylglycerophosphoethanolamine, n-C16:0), EC 3.1.1.5
   2-Acyl-sn-glycero-3-phosphoethanolamine (n-C16:0) + H2O -> sn-Glycero-3-phosphoethanolamine + H+ + Hexadecanoate (n-C16:0)  (cytosol)
   Genes: Shewanella_hanedai_NWS_MAG_00004__testmultiplegenomes.RAST.CDS.870

104. Lysophospholipase L2 (2-acylglycerophosphoethanolamine, n-C16:1)
   2-Acyl-sn-glycero-3-phosphoethanolamine (n-C16:1) + H2O -> sn-Glycero-3-phosphoethanolamine + H+ + Hexadecenoate (n-C16:1)  (cytosol)
   Genes: Shewanella_hanedai_NWS_MAG_00004__testmultiplegenomes.RAST.CDS.870

105. Lysophospholipase L2 (2-acylglycerophosphoethanolamine, n-C18:0), EC 3.1.1.5
   2-Acyl-sn-glycero-3-phosphoethanolamine (n-C18:0) + H2O -> sn-Glycero-3-phosphoethanolamine + H+ + octadecanoate (n-C18:0)  (cytosol)
   Genes: Shewanella_hanedai_NWS_MAG_00004__testmultiplegenomes.RAST.CDS.870

106. Lysophospholipase L2 (2-acylglycerophosphoethanolamine, n-C18:1)
   2-Acyl-sn-glycero-3-phosphoethanolamine (n-C18:1) + H2O -> sn-Glycero-3-phosphoethanolamine + H+ + octadecenoate (n-C18:1)  (cytosol)
   Genes: Shewanella_hanedai_NWS_MAG_00004__testmultiplegenomes.RAST.CDS.870

107. Lysophospholipase L2 (2-acylglycerophosphoglycerol, n-C12:0)
   2-Acyl-sn-glycero-3-phosphoglycerol (n-C12:0) + H2O -> laurate + Glycerophosphoglycerol + H+  (cytosol)
   Genes: Shewanella_hanedai_NWS_MAG_00004__testmultiplegenomes.RAST.CDS.870

108. Lysophospholipase L2 (2-acylglycerophosphoglycerol, n-C14:0)
   2-Acyl-sn-glycero-3-phosphoglycerol (n-C14:0) + H2O -> Glycerophosphoglycerol + H+ + tetradecanoate (n-C14:0)  (cytosol)
   Genes: Shewanella_hanedai_NWS_MAG_00004__testmultiplegenomes.RAST.CDS.870

109. Lysophospholipase L2 (2-acylglycerophosphoglycerol, n-C14:1)
   2-Acyl-sn-glycero-3-phosphoglycerol (n-C14:1) + H2O -> Glycerophosphoglycerol + H+ + tetradecenoate (n-C14:1)  (cytosol)
   Genes: Shewanella_hanedai_NWS_MAG_00004__testmultiplegenomes.RAST.CDS.870

110. Lysophospholipase L2 (2-acylglycerophosphoglycerol, n-C16:0)
   2-Acyl-sn-glycero-3-phosphoglycerol (n-C16:0) + H2O -> Glycerophosphoglycerol + H+ + Hexadecanoate (n-C16:0)  (cytosol)
   Genes: Shewanella_hanedai_NWS_MAG_00004__testmultiplegenomes.RAST.CDS.870

111. Lysophospholipase L2 (2-acylglycerophosphoglycerol, n-C16:1)
   2-Acyl-sn-glycero-3-phosphoglycerol (n-C16:1) + H2O -> Glycerophosphoglycerol + H+ + Hexadecenoate (n-C16:1)  (cytosol)
   Genes: Shewanella_hanedai_NWS_MAG_00004__testmultiplegenomes.RAST.CDS.870

112. Lysophospholipase L2 (2-acylglycerophosphoglycerol, n-C18:0)
   2-Acyl-sn-glycero-3-phosphoglycerol (n-C18:0) + H2O -> Glycerophosphoglycerol + H+ + octadecanoate (n-C18:0)  (cytosol)
   Genes: Shewanella_hanedai_NWS_MAG_00004__testmultiplegenomes.RAST.CDS.870

113. Lysophospholipase L2 (2-acylglycerophosphoglycerol, n-C18:1)
   2-Acyl-sn-glycero-3-phosphoglycerol (n-C18:1) + H2O -> Glycerophosphoglycerol + H+ + octadecenoate (n-C18:1)  (cytosol)
   Genes: Shewanella_hanedai_NWS_MAG_00004__testmultiplegenomes.RAST.CDS.870

114. Malonyl-ACP synthase
   Acetoacetyl-ACP + CO2 + CoA -> Acetyl-CoA + H+ + Malonyl-[acyl-carrier protein]  (cytosol)
   Genes: Shewanella_hanedai_NWS_MAG_00004__testmultiplegenomes.RAST.CDS.1837 or Shewanella_hanedai_NWS_MAG_00004__testmultiplegenomes.RAST.CDS.1598 or Shewanella_hanedai_NWS_MAG_00004__testmultiplegenomes.RAST.CDS.516

115. Phosphatidylserine decarboxylase (n-C12:0), EC 4.1.1.65
   H+ + phosphatidylserine (didodecanoyl, n-C12:0) -> CO2 + phosphatidylethanolamine (didodecanoyl, n-C12:0)  (cytosol)
   Genes: Shewanella_hanedai_NWS_MAG_00004__testmultiplegenomes.RAST.CDS.1727

116. Phosphatidylserine decarboxylase (n-C14:0)
   H+ + phosphatidylserine (ditetradecanoyl, n-C14:0) -> CO2 + phosphatidylethanolamine (ditetradecanoyl, n-C14:0)  (cytosol)
   Genes: Shewanella_hanedai_NWS_MAG_00004__testmultiplegenomes.RAST.CDS.1727

117. Phosphatidylserine decarboxylase (n-C14:1)
   H+ + phosphatidylserine (ditetradec-7-enoyl, n-C14:1) -> CO2 + phosphatidylethanolamine (ditetradec-7-enoyl, n-C14:1)  (cytosol)
   Genes: Shewanella_hanedai_NWS_MAG_00004__testmultiplegenomes.RAST.CDS.1727

118. Phosphatidylserine decarboxylase (n-C16:0), EC 4.1.1.65
   H+ + phosphatidylserine (dihexadecanoyl, n-C16:0) -> CO2 + phosphatidylethanolamine (dihexadecanoyl, n-C16:0)  (cytosol)
   Genes: Shewanella_hanedai_NWS_MAG_00004__testmultiplegenomes.RAST.CDS.1727

119. Phosphatidylserine decarboxylase (n-C16:1), EC 4.1.1.65
   H+ + phosphatidylserine (dihexadec-9-enoyl, n-C16:1) -> CO2 + phosphatidylethanolamine (dihexadec-9enoyl, n-C16:1)  (cytosol)
   Genes: Shewanella_hanedai_NWS_MAG_00004__testmultiplegenomes.RAST.CDS.1727

120. Phosphatidylserine decarboxylase (n-C18:1), EC 4.1.1.65
   H+ + phosphatidylserine (dioctadec-11-enoyl, n-C18:1) -> CO2 + phosphatidylethanolamine (dioctadec-11-enoyl, n-C18:1)  (cytosol)
   Genes: Shewanella_hanedai_NWS_MAG_00004__testmultiplegenomes.RAST.CDS.1727

121. anteisopentadecanoyl-phosphatidylserine decarboxylase
   H+ + Phosphatidylserine (12-methyl-tetradecanoyl, anteiso-C15) -> CO2 + Phosphatidylethanolamine (12-methyl-tetradecanoyl, anteiso-C15)  (cytosol)
   Genes: Shewanella_hanedai_NWS_MAG_00004__testmultiplegenomes.RAST.CDS.1727

122. anteisoheptadecanoyl-phosphatidylserine decarboxylase
   H+ + Phosphatidylserine (14-methyl-hexadecanoyl, anteiso-C17) -> CO2 + Phosphatidylethanolamine (14-methyl-hexadecanoyl, anteiso-C17)  (cytosol)
   Genes: Shewanella_hanedai_NWS_MAG_00004__testmultiplegenomes.RAST.CDS.1727

123. isotetradecanoyl-phosphatidylserine decarboxylase
   H+ + Phosphatidylserine (12-methyl-tridecanoyl, iso-C14) -> CO2 + Phosphatidylethanolamine (12-methyl-tridecanoyl, iso-C14)  (cytosol)
   Genes: Shewanella_hanedai_NWS_MAG_00004__testmultiplegenomes.RAST.CDS.1727

124. isopentadecanoyl-phosphatidylserine decarboxylase
   H+ + Phosphatidylserine (13-methyl-tetradecanoyl, iso-C15) -> CO2 + Phosphatidylethanolamine (13-methyl-tetradecanoyl, iso-C15)  (cytosol)
   Genes: Shewanella_hanedai_NWS_MAG_00004__testmultiplegenomes.RAST.CDS.1727

125. isohexadecanoyl-phosphatidylserine decarboxylase
   H+ + Phosphatidylserine (14-methyl-pentadecanoyl, iso-C16) -> CO2 + Phosphatidylethanolamine (14-methyl-pentadecanoyl, iso-C16)  (cytosol)
   Genes: Shewanella_hanedai_NWS_MAG_00004__testmultiplegenomes.RAST.CDS.1727

126. isoheptadecanoyl-phosphatidylserine decarboxylase
   H+ + Phosphatidylserine (15-methyl-hexadecanoyl, iso-C17) -> CO2 + Phosphatidylethanolamine (15-methyl-hexadecanoyl, iso-C17)  (cytosol)
   Genes: Shewanella_hanedai_NWS_MAG_00004__testmultiplegenomes.RAST.CDS.1727

Genes: Shewanella_hanedai_NWS_MAG_00004__testmultiplegenomes.RAST.CDS.1398, Shewanella_hanedai_NWS_MAG_00004__testmultiplegenomes.RAST.CDS.586, Shewanella_hanedai_NWS_MAG_00004__testmultiplegenomes.RAST.CDS.665, Shewanella_hanedai_NWS_MAG_00004__testmultiplegenomes.RAST.CDS.664, Shewanella_hanedai_NWS_MAG_00004__testmultiplegenomes.RAST.CDS.1801, Shewanella_hanedai_NWS_MAG_00004__testmultiplegenomes.RAST.CDS.321, Shewanella_hanedai_NWS_MAG_00004__testmultiplegenomes.RAST.CDS.533, Shewanella_hanedai_NWS_MAG_00004__testmultiplegenomes.RAST.CDS.532, Shewanella_hanedai_NWS_MAG_00004__testmultiplegenomes.RAST.CDS.1834, Shewanella_hanedai_NWS_MAG_00004__testmultiplegenomes.RAST.CDS.1282, Shewanella_hanedai_NWS_MAG_00004__testmultiplegenomes.RAST.CDS.940, Shewanella_hanedai_NWS_MAG_00004__testmultiplegenomes.RAST.CDS.1486, Shewanella_hanedai_NWS_MAG_00004__testmultiplegenomes.RAST.CDS.939, Shewanella_hanedai_NWS_MAG_00004__testmultiplegenomes.RAST.CDS.1724, Shewanella_hanedai_NWS_MAG_00004__testmultiplegenomes.RAST.CDS.1091, Shewanella_hanedai_NWS_MAG_00004__testmultiplegenomes.RAST.CDS.870, Shewanella_hanedai_NWS_MAG_00004__testmultiplegenomes.RAST.CDS.1837, Shewanella_hanedai_NWS_MAG_00004__testmultiplegenomes.RAST.CDS.1598, Shewanella_hanedai_NWS_MAG_00004__testmultiplegenomes.RAST.CDS.516, Shewanella_hanedai_NWS_MAG_00004__testmultiplegenomes.RAST.CDS.576, Shewanella_hanedai_NWS_MAG_00004__testmultiplegenomes.RAST.CDS.2208, Shewanella_hanedai_NWS_MAG_00004__testmultiplegenomes.RAST.CDS.2361, Shewanella_hanedai_NWS_MAG_00004__testmultiplegenomes.RAST.CDS.1836, Shewanella_hanedai_NWS_MAG_00004__testmultiplegenomes.RAST.CDS.1727

Subsystem: Glycerophospholipid metabolism